Organism: Klebsiella pneumoniae subsp. pneumoniae HS11286. Proteins placed by automatic annotation (unreviewed entries).

Sub-pathway: L-glutamate from L-proline
Step 2 of 2: L-glutamate gamma-semialdehyde dehydrogenase (EC 1.2.1.88); proline dehydrogenase (EC 1.5.5.2). Genes: KPHS_19180 (A0A0H3GRA2)
  L-glutamate 5-semialdehyde + NAD(+) + H2O = L-glutamate + NADH + 2 H(+) [RHEA:30235]
  L-proline + a quinone = (S)-1-pyrroline-5-carboxylate + a quinol + H(+) [RHEA:23784]

Pathway: L-proline degradation into L-glutamate (amino-acid degradation) in Klebsiella pneumoniae subsp. pneumoniae HS11286.
